Organism: Brassica napus
Source: MapMan bin assignment (PLAZA 5.0)

Genes assigned to this bin (58):
A02p38560, C05p61820, C07p24020, C08p49750, BNapus_Darmor_BZH_scaffold_78p01070, C05p43880, A02p19790, A09p59320, C05p06940, A06p05750, C03p36440, A07p01410, A09p65680, C07p40610, A05p28420, C07p02860, A10p20790, A07p16330, A06p05790, C08p49760, A02p38610, C05p62030, A02p25280, C09p33160, C09p57660,
C01p34550, A03p30190, BNapus_Darmor_BZH_scaffold_78p01080, C06p49200, C02p58040, A09p65670, A06p05770, C05p17870, A08p34900, A05p28440, C08p12350, A06p15640, A08p34890, C08p42580, C08p12360, C02p32390, C06p32720, A06p37620, C02p40100, A05p42420, C02p57970, C05p07000, A01p27140, A07p28950, C05p62040,
C09p24370, C05p06990, A05p42410, A09p19330, C05p43870, A02p38590, A09p26120, A07p40810

MapMan bin: Solute transport > carrier-mediated transport > MFS superfamily > SP family > monosaccharide transporter (ERD6)
Identifier: 24.2.2.1.5
Parent bin: Solute transport > carrier-mediated transport > MFS superfamily > SP family
